Secologanin and strictosidine biosynthesis

Organism: Chenopodium quinoa
Source: Plant Reactome R-CQI-1119438; GO: terpenoid biosynthetic process (GO:0016114)

Inferred computationally, by protein orthology, from the curated rice pathway; names of forms and residue numbers follow that pathway's proteins.

Part of: Secondary metabolism

Steps in order:

(1) Aromatic-L-amino-acid decarboxylase
Reaction: L-Trp → CO2 + tryptamine
Takes place in: cytosol
Enzyme or catalyst: Tryptophan decarboxylase, aromatic-L-amino-acid decarboxylase activity (EC 4.1.1.28)
Where:
  L-Trp = L-tryptophan zwitterion
  Tryptophan decarboxylase = any of LOC110693700, Homologues of Tryptophan decarboxylase (LOC_OS05G43510.1), Homologues of Tryptophan decarboxylase (LOC_OS10G26110.1), Homologues of Tryptophan decarboxylase (LOC_OS07G25590.1)
  Homologues of Tryptophan decarboxylase (LOC_OS05G43510.1) = any of AUR62042693, LOC110711866
  Homologues of Tryptophan decarboxylase (LOC_OS10G26110.1) = any of LOC110693468, AUR62025155
  Homologues of Tryptophan decarboxylase (LOC_OS07G25590.1) = any of LOC110689692, LOC110728031
Next: step 2
Leads on, in another pathway, to: tryptamine+H2O+O2->ammonia+indole acetaldehyde+H2O2 (in IAA biosynthesis I); tryptamine+O2+NADPH->N-hydroxyl-tryptamine+H2O+NADP+ (in IAA biosynthesis I)

(2) Strictosidine synthase
Reaction: tryptamine + secologanin → strictosidine + H2O
Takes place in: cytosol
Enzyme or catalyst: strictosidine synthase, strictosidine synthase activity (EC 3.5.99.13)
Where:
  strictosidine = 3alpha(S)-strictosidine
  strictosidine synthase = any of Homologues of strictosidine synthase (LOC_OS09G20810.1), Homologues of strictosidine synthase (LOC_OS10G39710.1), Homologues of strictosidine synthase (LOC_OS03G53950.1), Homologues of strictosidine synthase (LOC_OS03G15710.1), Homologues of strictosidine synthase (LOC_OS07G42250.1), LOC110712834
  Homologues of strictosidine synthase (LOC_OS09G20810.1) = any of LOC110732822, LOC110683949, AUR62018874, AUR62001790
  Homologues of strictosidine synthase (LOC_OS10G39710.1) = any of LOC110698135, AUR62026165
  Homologues of strictosidine synthase (LOC_OS03G53950.1) = any of LOC110683549, LOC110688185
  Homologues of strictosidine synthase (LOC_OS03G15710.1) = any of LOC110738790, LOC110717738
  Homologues of strictosidine synthase (LOC_OS07G42250.1) = any of LOC110721791, LOC110715934

Genes (20): AUR62001790, AUR62018874, AUR62025155, AUR62026165, AUR62042693, LOC110683549, LOC110683949, LOC110688185, LOC110689692, LOC110693468, LOC110693700, LOC110698135, LOC110711866, LOC110712834, LOC110715934, LOC110717738, LOC110721791, LOC110728031, LOC110732822, LOC110738790